Pathway: Lipopolysaccharide biosynthesis - Pseudopedobacter saltans
KEGG pathway psn00540
Organism: Pseudopedobacter saltans (Prokaryotes > Bacteria > Bacteroidota > Pseudopedobacter)
Genes are placed on KEGG's reference pathway by orthology. The organism may not use every step.
Class: Metabolism > Glycan biosynthesis and metabolism

## KDO2-lipid A biosynthesis, Raetz pathway, LpxL-LpxM type (module M00060, partly present)
1) UDP-N-acetyl-alpha-D-glucosamine => UDP-3-O-(3-hydroxytetradecanoyl)-N-acetylglucosamine. (3R)-3-Hydroxytetradecanoyl-[acyl-carrier protein] + UDP-N-acetyl-alpha-D-glucosamine <=> Acyl-carrier protein + UDP-3-O-(3-hydroxytetradecanoyl)-N-acetylglucosamine (R04567, EC 2.3.1.129). Catalysed by UDP-N-acetylglucosamine acyltransferase: Pedsa_2877.
2) UDP-3-O-(3-hydroxytetradecanoyl)-N-acetylglucosamine => UDP-3-O-(3-hydroxytetradecanoyl)-D-glucosamine. UDP-3-O-(3-hydroxytetradecanoyl)-N-acetylglucosamine + H2O <=> UDP-3-O-(3-hydroxytetradecanoyl)-D-glucosamine + Acetate (R04587, EC 3.5.1.108). Catalysed by UDP-3-O-[3-hydroxymyristoyl] N-acetylglucosamine deacetylase / 3-hydroxyacyl-[acyl-carrier-protein] dehydratase: Pedsa_2876.
3) UDP-3-O-(3-hydroxytetradecanoyl)-D-glucosamine => UDP-2,3-bis(3-hydroxytetradecanoyl)glucosamine. UDP-3-O-(3-hydroxytetradecanoyl)-D-glucosamine + (3R)-3-Hydroxytetradecanoyl-[acyl-carrier protein] <=> UDP-2,3-bis(3-hydroxytetradecanoyl)glucosamine + Acyl-carrier protein (R04550, EC 2.3.1.191). Catalysed by UDP-3-O-[3-hydroxymyristoyl] glucosamine N-acyltransferase: Pedsa_2875.
4) UDP-2,3-bis(3-hydroxytetradecanoyl)glucosamine => Lipid X. UDP-2,3-bis(3-hydroxytetradecanoyl)glucosamine + H2O <=> UMP + Lipid X (R04549, EC 3.6.1.54). Catalysed by UDP-2,3-diacylglucosamine hydrolase: Pedsa_2738.
5) UDP-2,3-bis(3-hydroxytetradecanoyl)glucosamine + Lipid X => Lipid A disaccharide. UDP-2,3-bis(3-hydroxytetradecanoyl)glucosamine + Lipid X <=> UDP + Lipid A disaccharide (R04606, EC 2.4.1.182). Catalysed by lipid-A-disaccharide synthase: Pedsa_0278.
6) Lipid A disaccharide => 2,3,2'3'-Tetrakis(3-hydroxytetradecanoyl)-D-glucosaminyl-1,6-beta-D-glucosamine 1,4'-bisphosphate. ATP + Lipid A disaccharide <=> ADP + 2,3,2'3'-Tetrakis(3-hydroxytetradecanoyl)-D-glucosaminyl-1,6-beta-D-glucosamine 1,4'-bisphosphate (R04657, EC 2.7.1.130). Catalysed by tetraacyldisaccharide 4'-kinase: Pedsa_1336.
7) 2,3,2'3'-Tetrakis(3-hydroxytetradecanoyl)-D-glucosaminyl-1,6-beta-D-glucosamine 1,4'-bisphosphate => 3-Deoxy-D-manno-octulosonyl-lipid IV(A). 2,3,2'3'-Tetrakis(3-hydroxytetradecanoyl)-D-glucosaminyl-1,6-beta-D-glucosamine 1,4'-bisphosphate + CMP-3-deoxy-D-manno-octulosonate <=> 3-Deoxy-D-manno-octulosonyl-lipid IV(A) + CMP (R04658, EC 2.4.99.12). Catalysed by 3-deoxy-D-manno-octulosonic-acid transferase: Pedsa_3844.
8) 3-Deoxy-D-manno-octulosonyl-lipid IV(A) => KDO2-lipid IVA. 3-Deoxy-D-manno-octulosonyl-lipid IV(A) + CMP-3-deoxy-D-manno-octulosonate <=> KDO2-lipid IVA + CMP (R05074, EC 2.4.99.13). Catalysed by 3-deoxy-D-manno-octulosonic-acid transferase: Pedsa_3844.
9) KDO2-lipid IVA => Lauroyl-KDO2-lipid IV(A). Dodecanoyl-[acyl-carrier protein] + KDO2-lipid IVA <=> Lauroyl-KDO2-lipid IV(A) + Acyl-carrier protein (R05146, EC 2.3.1.241). Catalysed by Kdo2-lipid IVA lauroyltransferase/acyltransferase: Pedsa_1043.
10) Lauroyl-KDO2-lipid IV(A) => KDO2-lipid A. Reaction R05075. No gene is listed for this step.

## Further reactions
- 4'-Dephosphorylated 1-PEtN-KDO-lipid A => H. pylori KDO-lipid A. 4'-Dephosphorylated 1-PEtN-KDO-lipid A + H2O <=> H. pylori KDO-lipid A + (R)-3-(Tetradecanoyloxy)hexadecanoic acid (R12204, EC 3.1.1.-). Catalysed by lipid A 3-O-deacylase: Pedsa_1909.
- KDO2-lipid A => 3'-O-Deacylated KDO2-lipid A. KDO2-lipid A + H2O <=> 3'-O-Deacylated KDO2-lipid A + (R)-3-(Tetradecanoyloxy)tetradecanoic acid (R12196, EC 3.1.1.-). Catalysed by lipid A 3-O-deacylase: Pedsa_1909.
- D-Arabinose 5-phosphate => 3-Deoxy-D-manno-octulosonate 8-phosphate. 3-Deoxy-D-manno-octulosonate 8-phosphate + Orthophosphate <=> Phosphoenolpyruvate + D-Arabinose 5-phosphate + H2O (R03254, EC 2.5.1.55). Catalysed by 2-dehydro-3-deoxyphosphooctonate aldolase (KDO 8-P synthase): Pedsa_1025.
- 3-Deoxy-D-manno-octulosonate 8-phosphate => 3-Deoxy-D-manno-octulosonate. 3-Deoxy-D-manno-octulosonate 8-phosphate + H2O <=> 3-Deoxy-D-manno-octulosonate + Orthophosphate (R03350, EC 3.1.3.45). Catalysed by 3-deoxy-D-manno-octulosonate 8-phosphate phosphatase (KDO 8-P phosphatase): Pedsa_0854.
- 3-Deoxy-D-manno-octulosonate => CMP-3-deoxy-D-manno-octulosonate. CTP + 3-Deoxy-D-manno-octulosonate <=> Diphosphate + CMP-3-deoxy-D-manno-octulosonate (R03351, EC 2.7.7.38). Catalysed by 3-deoxy-manno-octulosonate cytidylyltransferase (CMP-KDO synthetase): Pedsa_0620.
- D-glycero-beta-D-manno-Heptose 7-phosphate => D-glycero-beta-D-manno-Heptose 1,7-bisphosphate. ATP + D-glycero-beta-D-manno-Heptose 7-phosphate <=> ADP + D-glycero-beta-D-manno-Heptose 1,7-bisphosphate (R05646, EC 2.7.1.167). Catalysed by D-beta-D-heptose 7-phosphate kinase / D-beta-D-heptose 1-phosphate adenosyltransferase: Pedsa_1258.
- D-glycero-beta-D-manno-Heptose 1,7-bisphosphate => D-glycero-beta-D-manno-Heptose 1-phosphate. D-glycero-beta-D-manno-Heptose 1,7-bisphosphate + H2O <=> D-glycero-beta-D-manno-Heptose 1-phosphate + Orthophosphate (R05647, EC 3.1.3.82). Catalysed by D-glycero-D-manno-heptose 1,7-bisphosphate phosphatase: Pedsa_0186, Pedsa_1259.
- D-glycero-beta-D-manno-Heptose 1-phosphate => ADP-D-glycero-beta-D-manno-heptose. ATP + D-glycero-beta-D-manno-Heptose 1-phosphate <=> Diphosphate + ADP-D-glycero-beta-D-manno-heptose (R05644, EC 2.7.7.70). Catalysed by D-beta-D-heptose 7-phosphate kinase / D-beta-D-heptose 1-phosphate adenosyltransferase: Pedsa_1258.
- D-glycero-alpha-D-manno-Heptose 1,7-bisphosphate => D-glycero-alpha-D-manno-Heptose 1-phosphate. D-glycero-alpha-D-manno-Heptose 1,7-bisphosphate + H2O <=> D-glycero-alpha-D-manno-Heptose 1-phosphate + Orthophosphate (R09771, EC 3.1.3.83). Catalysed by D-glycero-D-manno-heptose 1,7-bisphosphate phosphatase: Pedsa_0186, Pedsa_1259.
- Octadecanoyl-[acyl-carrier protein] + H. pylori KDO2-lipid IVA <=> Stearoyl-KDO2-lipid IVA + Acyl-carrier protein (R12193, EC 2.3.1.-). Catalysed by Kdo2-lipid IVA lauroyltransferase/acyltransferase: Pedsa_1043.
- D-Arabinose 5-phosphate <=> D-Ribulose 5-phosphate (R01530, EC 5.3.1.13). Catalysed by arabinose-5-phosphate isomerase: Pedsa_1023.
- 3-Deoxy-D-manno-octulosonyl-lipid IV(A) + CMP-3-deoxy-D-manno-octulosonate <=> Di[3-deoxy-D-manno-octulosonyl]-lipid IV(A) + CMP (R06285, EC 2.4.99.13). Catalysed by 3-deoxy-D-manno-octulosonic-acid transferase: Pedsa_3844.

## Other genes on the map
- Pedsa_2329: glycosyl transferase family 8 [K03279; EC 2.4.1.58]
